Organism: Oceanipulchritudo coccoides. Proteins placed by automatic annotation (unreviewed entries).

Member: acyl phosphate:glycerol-3-phosphate acyltransferase (EC 2.3.1.275). Genes: plsY (G0Q06_05100, A0A6B2LYQ2)
  an acyl phosphate + sn-glycerol 3-phosphate = a 1-acyl-sn-glycero-3-phosphate + phosphate [RHEA:34075]
Member: phosphate acyltransferase (EC 2.3.1.274). Genes: plsX (G0Q06_01050, A0A6B2LY91)
  a fatty acyl-[ACP] + phosphate = an acyl phosphate + holo-[ACP] [RHEA:42292]

Pathway: phospholipid metabolism (lipid metabolism) in Oceanipulchritudo coccoides.
